Nitrogen metabolism - Leptosomus discolor (cuckoo roller)
KEGG pathway ldi00910
Organism: Leptosomus discolor (cuckoo roller) (Eukaryotes > Animals > Birds > other Telluraves)
Projected from a reference pathway through KEGG orthologs, so not all of it need apply to this organism.
Class: Metabolism > Energy metabolism

Reactions
  Ammonia => Carbamoyl phosphate. 2 ATP + Ammonia + CO2 + H2O <=> 2 ADP + Orthophosphate + Carbamoyl phosphate (R00149, EC 6.3.4.16). Catalysed by carbamoyl-phosphate synthase (ammonia): CPS1 (104350520).
  Ammonia => L-Glutamine. ATP + L-Glutamate + Ammonia <=> ADP + Orthophosphate + L-Glutamine (R00253, EC 6.3.1.2). Catalysed by glutamine synthetase: 104340818, GLUL (104350500).
  L-Glutamate <=> Ammonia. L-Glutamate + NAD+ + H2O <=> 2-Oxoglutarate + Ammonia + NADH + H+ (R00243, EC 1.4.1.3). Catalysed by glutamate dehydrogenase (NAD(P)+): GLUD1 (104346422), 104343464.
  L-Glutamate <=> Ammonia. L-Glutamate + NADP+ + H2O <=> 2-Oxoglutarate + Ammonia + NADPH + H+ (R00248, EC 1.4.1.3). Catalysed by glutamate dehydrogenase (NAD(P)+): GLUD1, 104343464.
  CO2 => HCO3-. HCO3- + H+ <=> CO2 + H2O (R10092, EC 4.2.1.1). Catalysed by carbonic anhydrase: CA7 (104341130), 104351970, CA12 (104347150), CA8 (104347228), CA5A (104341097), CA6 (104342443), 104347528, 104342938, 104343918, 104340623, 104341419; carbonic anhydrase 2: 104352502; carbonic anhydrase 4: CA4 (104353915).
